EMBL GEMs Lactobacillus parafarraginis DSM 18390 JCM 14109: Nitrogen metabolism
Organism: Lactobacillus parafarraginis DSM 18390 JCM 14109
4 reactions and 1 gene.
The model file names no subsystems; reactions are grouped by the subsystem or pathway that their identifiers have in BiGG, VMH, KEGG or MetaCyc, so a group may be only a fragment of its pathway.

- Allantoin + H2O → Allantoate + H+ in the cytosol. Allantoinase (EC 3.5.2.5), encoded by WP_054735056.1.
- L-Glutamate + H2O + NAD+ ⇌ 2-Oxoglutarate + 2 H+ + NADH + Ammonia in the cytosol. Glutamate dehydrogenase (NAD) (EC 1.4.1.3), no gene assigned.
- 3 Menaquinol 8 [cytosol] + 2 H+ [periplasm] + Nitrite [periplasm] → 3 Menaquinone 8 [cytosol] + 2 H2O [periplasm] + Ammonium [periplasm]. Nitrite Reductase (Menaquinole-8, periplasm), no gene assigned.
- 2 H+ + H2O + (-)-Ureidoglycolate → CO2 + Glyoxylate + 2 Ammonium in the cytosol. Ureidoglycolate hydrolase (EC 3.5.3.19), no gene assigned.